Organism: Laccaria bicolor S238N-H82. Proteins placed by automatic annotation (unreviewed entries).

Member: galactokinase (EC 2.7.1.6). Genes: LACBIDRAFT_251636 (B0DI09)
  alpha-D-galactose + ATP = alpha-D-galactose 1-phosphate + ADP + H(+) [RHEA:13553]
Member: UDP-glucose--hexose-1-phosphate uridylyltransferase (EC 2.7.7.12). Genes: LACBIDRAFT_247525 (B0D226)
  alpha-D-galactose 1-phosphate + UDP-alpha-D-glucose = alpha-D-glucose 1-phosphate + UDP-alpha-D-galactose [RHEA:13989]

Pathway: galactose metabolism (carbohydrate metabolism) in Laccaria bicolor S238N-H82.
